Mrpl47
Organism: Mus musculus (translated from human by orthology)
Identifier: Q8K2Y7
Protein name: Large ribosomal subunit protein uL29m

Regulation collected from pathway and interaction resources:
- Foxp3 (Forkhead box protein P3) regulates transcription of Mrpl47 [HTRIdb; PMID 20554955]